Organism: Deferribacteraceae bacterium V6Fe1, genome GCA_022813675.1 (Deferribacterota); 7 of 12 orthologous groups of one pathway present.

- ribA, GTP cyclohydrolase II (COG0807; EC 3.5.4.25): DSN97_09280 (UOD34341.1, 402 aa)
- RibD1, Diaminohydroxyphosphoribosylaminopyrimidine deaminase (COG0117; EC 3.5.4.26): DSN97_09270 (UOD34339.1, 383 aa)
- RibD2, 5-amino-6-(5-phosphoribosylamino)uracil reductase (COG1985; EC 1.1.1.193): DSN97_09270 (UOD34339.1, 383 aa)
- RibB, 3,4-dihydroxy-2-butanone 4-phosphate synthase (COG0108; EC 4.1.99.12): DSN97_09280 (UOD34341.1, 402 aa)
- RibE, 6,7-dimethyl-8-ribityllumazine synthase (COG0054; EC 2.5.1.78): DSN97_09285 (UOD34342.1, 157 aa)
- RibC, Riboflavin synthase (COG0307; EC 2.5.1.9): DSN97_09275 (UOD34340.1, 212 aa)
- RibF1, FAD synthase (COG0196; EC 2.7.7.2): DSN97_05870 (UOD33717.1, 306 aa)
Not found in this genome: gch3 (COG2429), ArfB (COG1402), RibCA (COG1731), RifK (COG1339), RibL (COG0615)

Pathway or system: Riboflavin/FAD biosynthesis.
